# Protein biosynthesis > organelle machinery > mitochondrial ribosome > large ribosomal subunit proteome > component mtRPL19

Organism: Helianthus annuus
Source: MapMan bin assignment (PLAZA 5.0)

Genes assigned to this bin (1):
- HanXRQChr16g0504741

Identifier: 17.7.1.1.18
Parent bin: Protein biosynthesis > organelle machinery > mitochondrial ribosome > large ribosomal subunit proteome
